One subsystem of EMBL GEMs Flavobacterium fluvii DSM 19978, a genome-scale metabolic model of Flavobacterium fluvii DSM 19978: 4 reactions and 3 genes.
The model file names no subsystems; reactions are grouped by the subsystem or pathway that their identifiers have in BiGG, VMH, KEGG or MetaCyc, so a group may be only a fragment of its pathway.

- 2,3-Dihydrodipicolinate + H+ + Nicotinamide adenine dinucleotide - reduced <-> Nicotinamide adenine dinucleotide + 2,3,4,5-Tetrahydrodipicolinate in the cytosol. Dihydrodipicolinate reductase (NADH) reversible (EC 1.3.1.26), encoded by WP_073371893.1.
- Acetyl-CoA + H2O + 2,3,4,5-Tetrahydrodipicolinate -> Coenzyme A + N-Acetyl-L-2-amino-6-oxopimelate in the cytosol. L-2,3,4,5-tetrahydrodipicolinate N2-acetyltransferase (EC 2.3.1.89), encoded by WP_084546129.1.
- L-Glutamate + N-Acetyl-L-2-amino-6-oxopimelate <-> 2-Oxoglutarate + N6-Acetyl-LL-2,6-diaminoheptanedioate in the cytosol. E N-acetyl-L,L-diaminopimelate aminotransferase (EC 2.6.1.-), encoded by WP_073371835.1.
- H2O + N6-Acetyl-LL-2,6-diaminoheptanedioate <-> LL-2,6-Diaminoheptanedioate + Acetate in the cytosol. N-acetyl-L,L-diaminopimelate deacetylase (EC 3.5.1.47), no gene assigned.

Subsystem: Lysine biosynthesis